Path2Models BMID000000142142: Histidine metabolism
Organism: Polaribacter sp. MED152
15 reactions and 12 genes.
The model assigns no subsystems; reactions are grouped by the KEGG pathway of their KEGG reaction, so a group may be only a fragment of its pathway. Arrows are two-way because the pipeline did not curate directions.

- H(+) + H2O + 4-Imidazolone-5-propanoate <=> H(+) + N-formimidoyl-L-glutamate(1-) in the intracellular. 4-imidazolone-5-propanoate amidohydrolase (EC 3.5.2.7), encoded by MED152_11424.
- H2O + N-formimidoyl-L-glutamate(1-) <=> formamide + L-glutamate in the intracellular. N-Formimino-L-glutamate formiminohydrolase (EC 3.5.3.8), encoded by MED152_11419.
- 3-(imidazol-4-yl)-2-oxopropyl phosphate(2-) + L-glutamate <=> L-histidinol phosphate(1-) + 2-oxoglutarate in the intracellular. 5-Amino-2-oxopentanoate:2-oxoglutarate aminotransferase (EC 2.6.1.9), encoded by MED152_02030.
- L-histidinol(1+) + phosphate <=> L-histidinol phosphate(1-) + H2O in the intracellular. L-Histidinol-phosphate phosphohydrolase (EC 3.1.3.15), encoded by MED152_02035.
- H(+) + D-erythro-1-(imidazol-4-yl)glycerol 3-phosphate(2-) + 5-amino-1-(5-phospho-D-ribosyl)imidazole-4-carboxamide(2-) + L-glutamate <=> 5-[(5-phospho-1-deoxy-D-ribulos-1-ylimino)methylamino]-1-(5-phospho-D-ribosyl)imidazole-4-carboxamide + L-glutamine zwitterion in the intracellular. R04558 (EC 2.4.2.-, 4.1.3.-), encoded by MED152_02050 or MED152_02040.
- 1-(5-phospho-D-ribosyl)-5-[(5-phospho-D-ribosylamino)methylideneamino]imidazole-4-carboxamide(4-) <=> 5-[(5-phospho-1-deoxy-D-ribulos-1-ylimino)methylamino]-1-(5-phospho-D-ribosyl)imidazole-4-carboxamide in the intracellular. N-(5'-Phospho-D-ribosylformimino)-5-amino-1- (5''-phospho-D-ribosyl)-4-imidazolecarboxamide ketol-isomerase (EC 5.3.1.16), encoded by MED152_02045.
- L-glutamate + 5-formimidoyltetrahydrofolate(2-) <=> N-formimidoyl-L-glutamate(1-) + (6S)-5,6,7,8-tetrahydrofolate in the intracellular. 5-Formiminotetrahydrofolate:L-glutamate N-formiminotransferase (EC 2.1.2.5, 4.3.1.4), encoded by MED152_11419.
- H(+) + 4-Imidazolone-5-propanoate <=> H(+) + H2O + trans-urocanate in the intracellular. 4,5-Dihydro-4-oxo-5-imidazolepropanoate hydro-lyase (EC 4.2.1.49), encoded by MED152_11429.
- NH4(+) + trans-urocanate <=> L-histidine zwitterion in the intracellular. L-histidine ammonia-lyase (urocanate-forming) (EC 4.3.1.3), encoded by MED152_11434.
- H2O + L-histidinal + NAD(+) <=> 2 H(+) + NADH(2-) + L-histidine zwitterion in the intracellular. L-histidinal:NAD+ oxidoreductase (EC 1.1.1.23), encoded by MED152_02025.
- H(+) + NADH(2-) + L-histidinal <=> L-histidinol(1+) + NAD(+) in the intracellular. L-Histidinol:NAD+ oxidoreductase (EC 1.1.1.23), encoded by MED152_02025.
- ATP + 5-phosphoribosyl diphosphate <=> diphosphate(3-) + 1-(5-phospho-D-ribosyl)-ATP in the intracellular. 1-(5-phospho-D-ribosyl)-ATP:diphosphate phospho-alpha-D-ribosyl-transferase (EC 2.4.2.17), encoded by MED152_02020.
- H(+) + diphosphate(3-) + 1-(5-phosphoribosyl)-5'-AMP <=> 1-(5-phospho-D-ribosyl)-ATP + H2O in the intracellular. Phosphoribosyl-ATP pyrophosphohydrolase (EC 3.6.1.31), encoded by MED152_02055.
- 3-(imidazol-4-yl)-2-oxopropyl phosphate(2-) + H2O <=> D-erythro-1-(imidazol-4-yl)glycerol 3-phosphate(2-) in the intracellular. D-erythro-1-(Imidazol-4-yl)glycerol 3-phosphate hydro-lyase (EC 4.2.1.19), encoded by MED152_02035.
- 1-(5-phospho-D-ribosyl)-5-[(5-phospho-D-ribosylamino)methylideneamino]imidazole-4-carboxamide(4-) <=> 1-(5-phosphoribosyl)-5'-AMP + H2O in the intracellular. 1-(5-phospho-D-ribosyl)-AMP 1,6-hydrolase (EC 3.5.4.19), encoded by MED152_02055.